Aminoacyl-tRNA synthetases in Candidatus Xiphinematobacter Idaho Grape

Genome GCF_001318295.1 (Verrucomicrobiota); 21 of 26 orthologous groups present.

- AlaS, Alanyl-tRNA synthetase (COG0013; EC 6.1.1.7): AMD24_RS00035 (WP_062100121.1, 917 aa)
  tRNA(Ala) + L-alanine + ATP = L-alanyl-tRNA(Ala) + AMP + diphosphate
- ArgS, Arginyl-tRNA synthetase (COG0018; EC 6.1.1.19): AMD24_RS00845 (WP_062100254.1, 570 aa)
  tRNA(Arg) + L-arginine + ATP = L-arginyl-tRNA(Arg) + AMP + diphosphate
- AspS, Aspartyl-tRNA synthetase (COG0173; EC 6.1.1.12): AMD24_RS03365 (WP_062100659.1, 595 aa)
  tRNA(Asp) + L-aspartate + ATP = L-aspartyl-tRNA(Asp) + AMP + diphosphate
- CysS, Cysteinyl-tRNA synthetase (COG0215; EC 6.1.1.16): AMD24_RS02800 (WP_062100568.1, 471 aa)
  tRNA(Cys) + L-cysteine + ATP = L-cysteinyl-tRNA(Cys) + AMP + diphosphate
- GatA, Asp-tRNAAsn/Glu-tRNAGln amidotransferase A subunit or related amidase (COG0154; EC 6.3.5.7): AMD24_RS00680 (WP_062100228.1, 482 aa)
  L-glutamyl-tRNA(Gln) + L-glutamine + ATP + H2O = L-glutaminyl-tRNA(Gln) + L-glutamate + ADP + phosphate + H(+)
- GatB, Asp-tRNAAsn/Glu-tRNAGln amidotransferase B subunit (COG0064): AMD24_RS00835 (WP_062100252.1, 485 aa)
- GatC, Asp-tRNAAsn/Glu-tRNAGln amidotransferase C subunit (COG0721): AMD24_RS00675 (WP_062100227.1, 95 aa)
- GRS1, Glycyl-tRNA synthetase (COG0423; EC 6.1.1.14): AMD24_RS04085 (WP_062100778.1, 452 aa)
  tRNA(Gly) + glycine + ATP = glycyl-tRNA(Gly) + AMP + diphosphate
- HisS, Histidyl-tRNA synthetase (COG0124; EC 6.1.1.21): AMD24_RS03360 (WP_148565191.1, 424 aa)
  tRNA(His) + L-histidine + ATP = L-histidyl-tRNA(His) + AMP + diphosphate + H(+)
- IleS, Isoleucyl-tRNA synthetase (COG0060; EC 6.1.1.5): AMD24_RS04190 (WP_062100794.1, 912 aa)
  tRNA(Ile) + L-isoleucine + ATP = L-isoleucyl-tRNA(Ile) + AMP + diphosphate
- LeuS, Leucyl-tRNA synthetase (COG0495; EC 6.1.1.4): AMD24_RS01685 (WP_062100391.1, 848 aa)
  tRNA(Leu) + L-leucine + ATP = L-leucyl-tRNA(Leu) + AMP + diphosphate
- LysU, Lysyl-tRNA synthetase (class II) (COG1190; EC 6.1.1.6): AMD24_RS04195 (WP_320408902.1, 494 aa)
  tRNA(Lys) + L-lysine + ATP = L-lysyl-tRNA(Lys) + AMP + diphosphate
- MetG, Methionyl-tRNA synthetase (COG0143; EC 6.1.1.10): AMD24_RS01130 (WP_062100299.1, 512 aa)
  tRNA(Met) + L-methionine + ATP = L-methionyl-tRNA(Met) + AMP + diphosphate
- PheS, Phenylalanyl-tRNA synthetase alpha subunit (COG0016; EC 6.1.1.20): AMD24_RS04295 (WP_062100812.1, 336 aa)
  tRNA(Phe) + L-phenylalanine + ATP = L-phenylalanyl-tRNA(Phe) + AMP + diphosphate + H(+)
- PheT, Phenylalanyl-tRNA synthetase beta subunit (COG0072; EC 6.1.1.20): AMD24_RS04290 (WP_062100811.1, 816 aa)
  tRNA(Phe) + L-phenylalanine + ATP = L-phenylalanyl-tRNA(Phe) + AMP + diphosphate + H(+)
- ProS, Prolyl-tRNA synthetase (COG0442; EC 6.1.1.15): AMD24_RS02990 (WP_062100597.1, 505 aa)
  tRNA(Pro) + L-proline + ATP = L-prolyl-tRNA(Pro) + AMP + diphosphate
- SerS, Seryl-tRNA synthetase (COG0172; EC 6.1.1.11): AMD24_RS03325 (WP_320408891.1, 459 aa)
  (1) tRNA(Ser) + L-serine + ATP = L-seryl-tRNA(Ser) + AMP + diphosphate + H(+). (2) tRNA(Sec) + L-serine + ATP = L-seryl-tRNA(Sec) + AMP + diphosphate + H(+)
- TrpS, Tryptophanyl-tRNA synthetase (COG0180; EC 6.1.1.2): AMD24_RS02850 (WP_062100576.1, 322 aa)
  tRNA(Trp) + L-tryptophan + ATP = L-tryptophyl-tRNA(Trp) + AMP + diphosphate + H(+)
- TyrS, Tyrosyl-tRNA synthetase (COG0162; EC 6.1.1.1): AMD24_RS00320 (WP_062100163.1, 391 aa)
  tRNA(Tyr) + L-tyrosine + ATP = L-tyrosyl-tRNA(Tyr) + AMP + diphosphate + H(+)
- ThrS, Threonyl-tRNA synthetase (COG0441; EC 6.1.1.3): AMD24_RS03840 (WP_062100906.1, 614 aa)
  tRNA(Thr) + L-threonine + ATP = L-threonyl-tRNA(Thr) + AMP + diphosphate + H(+)
- ValS, Valyl-tRNA synthetase (COG0525; EC 6.1.1.9): AMD24_RS01870 (WP_062100422.1, 869 aa)
  tRNA(Val) + L-valine + ATP = L-valyl-tRNA(Val) + AMP + diphosphate
Not found in this genome: AsnS (COG0017), GlyS (COG0751), GlyQ (COG0752), LysS (COG1384), SepRS (COG2024)
